Organism: Caulobacter vibrioides OR37. Proteins placed by automatic annotation (unreviewed entries).

Sub-pathway: L-glutamate and succinate from L-arginine
Step 2 of 5: N-succinylarginine dihydrolase (EC 3.5.3.23). Genes: astB (OR37_02669, R0EH84)
  N(2)-succinyl-L-arginine + 2 H2O + 2 H(+) = N(2)-succinyl-L-ornithine + 2 NH4(+) + CO2 [RHEA:19533]
Step 4 of 5: succinylglutamate-semialdehyde dehydrogenase (EC 1.2.1.71). Genes: astD (OR37_02670, R0CYP5)
  N-succinyl-L-glutamate 5-semialdehyde + NAD(+) + H2O = N-succinyl-L-glutamate + NADH + 2 H(+) [RHEA:10812]

Pathway: L-arginine degradation via AST pathway (amino-acid degradation) in Caulobacter vibrioides OR37.
